Protein modification > phosphorylation > protein aspartate phosphatase superfamily > FCP phosphatase families > subcluster H/CPL1-2 phosphatase
Olea europaea, MapMan bin assignment (PLAZA 5.0)

Identifier: 18.4.26.1.5
Parent bin: Protein modification > phosphorylation > protein aspartate phosphatase superfamily > FCP phosphatase families

Genes assigned to this bin (4):
Oeu014699.1, Oeu043701.2, Oeu055168.1, Oeu064510.1
